XMP biosynthesis via de novo pathway in Anaerocolumna cellulosilytica

Class: Purine metabolism. Proteins placed by automatic annotation (unreviewed entries).

Sub-pathway: XMP from IMP
Step 1 of 1: IMP dehydrogenase (EC 1.1.1.205). Genes: guaB (acsn021_38250, A0A6S6R297)
  IMP + NAD(+) + H2O = XMP + NADH + H(+) [RHEA:11708]
